# Vradi08g11790 targets

Organism: Vigna radiata
Source: PlantRegMap
Method: promoter scan with the factor's binding motif, no further support

Genes with the motif in their promoter (569):
AUX22D Vradi0007s00450 Vradi0007s01490 Vradi0007s02270 Vradi0007s02320 Vradi0023s00380 Vradi0023s00570 Vradi0043s00160 Vradi0043s00230 Vradi0043s00510 Vradi0048s00050 Vradi0051s00030 Vradi0051s00130 Vradi0070s00450 Vradi0073s00090 Vradi0073s00220 Vradi0073s00330 Vradi0083s00270 Vradi0083s00600 Vradi0083s01020 Vradi0086s00020 Vradi0086s00210 Vradi0091s00180 Vradi0095s00110 Vradi0100s00090
Vradi0100s00640 Vradi0108s00010 Vradi0122s00320 Vradi0131s00100 Vradi0133s00300 Vradi0133s00380 Vradi0134s00170 Vradi0134s00210 Vradi0134s00480 Vradi0147s00040 Vradi0147s00070 Vradi0147s00190 Vradi0149s00080 Vradi0153s00050 Vradi0153s00120 Vradi0153s00210 Vradi0154s00190 Vradi0154s00220 Vradi0158s00230 Vradi0158s00470 Vradi0160s00140 Vradi0161s00150 Vradi0161s00260 Vradi0161s00310 Vradi0161s00320
Vradi0161s00430 Vradi0161s00440 Vradi0171s00070 Vradi0179s00420 Vradi0179s00460 Vradi0183s00170 Vradi0183s00400 Vradi0184s00150 Vradi0185s00010 Vradi0194s00210 Vradi0194s00310 Vradi0198s00100 Vradi01g00850 Vradi01g01400 Vradi01g01570 Vradi01g01590 Vradi01g02200 Vradi01g02640 Vradi01g02730 Vradi01g02990 Vradi01g03180 Vradi01g03540 Vradi01g05040 Vradi01g05120 Vradi01g05130
Vradi01g05690 Vradi01g05750 Vradi01g05890 Vradi01g05910 Vradi01g06250 Vradi01g06800 Vradi01g07320 Vradi01g08540 Vradi01g08680 Vradi01g08960 Vradi01g08970 Vradi01g09160 Vradi01g09400 Vradi01g09540 Vradi01g10300 Vradi01g10620 Vradi01g11220 Vradi01g11890 Vradi01g12030 Vradi01g12050 Vradi01g12320 Vradi01g12690 Vradi01g12880 Vradi01g12890 Vradi01g13080
Vradi01g13150 Vradi01g13590 Vradi01g14000 Vradi01g14220 Vradi0207s00070 Vradi0207s00130 Vradi0208s00020 Vradi0209s00080 Vradi0212s00040 Vradi0213s00040 Vradi0214s00220 Vradi0222s00020 Vradi0222s00090 Vradi0222s00150 Vradi0223s00130 Vradi0223s00140 Vradi0230s00070 Vradi0239s00090 Vradi0247s00110 Vradi0253s00010 Vradi0259s00130 Vradi0259s00160 Vradi0271s00030 Vradi0276s00040 Vradi0282s00140
Vradi02g00040 Vradi02g00590 Vradi02g00660 Vradi02g00850 Vradi02g01150 Vradi02g01490 Vradi02g01590 Vradi02g02070 Vradi02g02760 Vradi02g02850 Vradi02g02910 Vradi02g03070 Vradi02g03230 Vradi02g03680 Vradi02g03700 Vradi02g04270 Vradi02g04340 Vradi02g04660 Vradi02g06180 Vradi02g06370 Vradi02g06400 Vradi02g06600 Vradi02g06690 Vradi02g06710 Vradi02g06830
Vradi02g07020 Vradi02g07050 Vradi02g08160 Vradi02g09290 Vradi02g09300 Vradi02g09310 Vradi02g09320 Vradi02g10480 Vradi02g11570 Vradi02g11780 Vradi02g11890 Vradi02g12420 Vradi02g12670 Vradi02g12730 Vradi02g13090 Vradi02g13460 Vradi02g13470 Vradi02g13980 Vradi02g14180 Vradi0303s00100 Vradi0307s00070 Vradi0308s00020 Vradi0309s00030 Vradi0315s00080 Vradi0315s00090
Vradi0319s00100 Vradi0321s00080 Vradi0324s00010 Vradi0332s00180 Vradi0350s00030 Vradi0353s00070 Vradi0361s00030 Vradi0364s00080 Vradi0370s00010 Vradi0373s00010 Vradi0380s00090 Vradi0386s00020 Vradi0387s00010 Vradi0396s00040 Vradi0399s00080 Vradi03g00460 Vradi03g00470 Vradi03g00700 Vradi03g01190 Vradi03g01200 Vradi03g01470 Vradi03g01560 Vradi03g01800 Vradi03g02330 Vradi03g02700
Vradi03g02990 Vradi03g03000 Vradi03g03950 Vradi03g04430 Vradi03g04660 Vradi03g05640 Vradi03g06560 Vradi03g08570 Vradi03g09100 Vradi03g09220 Vradi03g09290 Vradi03g09670 Vradi03g09970 Vradi0403s00060 Vradi0431s00010 Vradi0432s00030 Vradi0436s00010 Vradi0464s00020 Vradi04g00090 Vradi04g00260 Vradi04g00330 Vradi04g00410 Vradi04g00610 Vradi04g00620 Vradi04g01250
Vradi04g01260 Vradi04g01380 Vradi04g01620 Vradi04g01750 Vradi04g01930 Vradi04g02150 Vradi04g03400 Vradi04g03530 Vradi04g03570 Vradi04g03600 Vradi04g03950 Vradi04g04400 Vradi04g05920 Vradi04g06220 Vradi04g06320 Vradi04g07180 Vradi04g07480 Vradi04g08610 Vradi04g09100 Vradi04g09280 Vradi04g09660 Vradi04g09880 Vradi04g09950 Vradi04g10020 Vradi04g11160
Vradi0534s00020 Vradi0590s00010 Vradi05g00040 Vradi05g00130 Vradi05g00420 Vradi05g00510 Vradi05g00620 Vradi05g00740 Vradi05g01870 Vradi05g02560 Vradi05g02720 Vradi05g02900 Vradi05g03160 Vradi05g04590 Vradi05g04840 Vradi05g05450 Vradi05g05560 Vradi05g05610 Vradi05g05670 Vradi05g05800 Vradi05g06670 Vradi05g06680 Vradi05g06690 Vradi05g07600 Vradi05g08980
Vradi05g09220 Vradi05g09230 Vradi05g09280 Vradi05g09330 Vradi05g10990 Vradi05g11190 Vradi05g11410 Vradi05g11700 Vradi05g11750 Vradi05g12350 Vradi05g12870 Vradi05g13230 Vradi05g13370 Vradi05g13490 Vradi05g14310 Vradi05g14350 Vradi05g14580 Vradi05g14880 Vradi05g15030 Vradi05g16910 Vradi05g17090 Vradi05g17200 Vradi05g17690 Vradi05g18100 Vradi05g18210
Vradi05g18800 Vradi05g19960 Vradi05g20140 Vradi05g20180 Vradi05g20330 Vradi05g21290 Vradi05g22100 Vradi05g22550 Vradi05g23520 Vradi0625s00010 Vradi06g01780 Vradi06g02010 Vradi06g02080 Vradi06g03240 Vradi06g03540 Vradi06g03700 Vradi06g04100 Vradi06g04780 Vradi06g05010 Vradi06g05050 Vradi06g05460 Vradi06g05950 Vradi06g06370 Vradi06g06540 Vradi06g06640
Vradi06g06710 Vradi06g07770 Vradi06g07910 Vradi06g08780 Vradi06g08970 Vradi06g09040 Vradi06g10000 Vradi06g10100 Vradi06g10240 Vradi06g10970 Vradi06g11490 Vradi06g11580 Vradi06g11640 Vradi06g11650 Vradi06g12140 Vradi06g12150 Vradi06g12300 Vradi06g12310 Vradi06g12340 Vradi06g12920 Vradi06g14920 Vradi06g15420 Vradi06g15580 Vradi06g15590 Vradi07g00350
Vradi07g00360 Vradi07g01170 Vradi07g01660 Vradi07g02360 Vradi07g02630 Vradi07g02840 Vradi07g03210 Vradi07g03930 Vradi07g04230 Vradi07g04630 Vradi07g05460 Vradi07g05990 Vradi07g06360 Vradi07g06470 Vradi07g06950 Vradi07g07970 Vradi07g09150 Vradi07g09200 Vradi07g09430 Vradi07g09470 Vradi07g09860 Vradi07g10640 Vradi07g10780 Vradi07g12240 Vradi07g12400
Vradi07g13120 Vradi07g13190 Vradi07g13330 Vradi07g14260 Vradi07g14550 Vradi07g14820 Vradi07g15320 Vradi07g15510 Vradi07g16010 Vradi07g16550 Vradi07g16760 Vradi07g17410 Vradi07g17440 Vradi07g17830 Vradi07g17870 Vradi07g18370 Vradi07g19130 Vradi07g20160 Vradi07g20900 Vradi07g21240 Vradi07g21270 Vradi07g21930 Vradi07g22000 Vradi07g23440 Vradi07g23460
Vradi07g23740 Vradi07g24020 Vradi07g24320 Vradi07g24400 Vradi07g24700 Vradi07g24750 Vradi07g24830 Vradi07g26050 Vradi07g26230 Vradi07g27740 Vradi07g27920 Vradi07g28300 Vradi07g30340 Vradi07g30490 Vradi07g31450 Vradi08g00430 Vradi08g01380 Vradi08g01440 Vradi08g01880 Vradi08g02210 Vradi08g02710 Vradi08g02830 Vradi08g02880 Vradi08g03510 Vradi08g03710
Vradi08g04050 Vradi08g04080 Vradi08g04450 Vradi08g04640 Vradi08g04770 Vradi08g05010 Vradi08g05230 Vradi08g05320 Vradi08g05960 Vradi08g06030 Vradi08g06040 Vradi08g06070 Vradi08g06230 Vradi08g06390 Vradi08g06690 Vradi08g06730 Vradi08g07640 Vradi08g07900 Vradi08g07980 Vradi08g09150 Vradi08g09680 Vradi08g09700 Vradi08g09840 Vradi08g10790 Vradi08g11380
Vradi08g12120 Vradi08g12190 Vradi08g12310 Vradi08g12800 Vradi08g14030 Vradi08g14180 Vradi08g14900 Vradi08g16030 Vradi08g16120 Vradi08g16150 Vradi08g16260 Vradi08g16520 Vradi08g17550 Vradi08g17670 Vradi08g18520 Vradi08g18590 Vradi08g18780 Vradi08g18890 Vradi08g19260 Vradi08g20300 Vradi08g20510 Vradi08g20560 Vradi08g20760 Vradi08g20810 Vradi08g21050
Vradi08g21290 Vradi08g21400 Vradi08g21540 Vradi08g21580 Vradi08g22670 Vradi08g23250 Vradi08g23300 Vradi09g00150 Vradi09g00940 Vradi09g01400 Vradi09g01540 Vradi09g01920 Vradi09g03030 Vradi09g03360 Vradi09g03400 Vradi09g03430 Vradi09g04270 Vradi09g04400 Vradi09g04690 Vradi09g05290 Vradi09g05660 Vradi09g06110 Vradi09g06680 Vradi09g07380 Vradi09g07440
Vradi09g07460 Vradi09g07570 Vradi09g07970 Vradi09g08770 Vradi09g09180 Vradi1058s00010 Vradi10g00160 Vradi10g00280 Vradi10g01050 Vradi10g01740 Vradi10g02590 Vradi10g02650 Vradi10g02840 Vradi10g02960 Vradi10g03320 Vradi10g03930 Vradi10g04940 Vradi10g04980 Vradi10g05100 Vradi10g05450 Vradi10g07180 Vradi10g08330 Vradi10g08500 Vradi10g09750 Vradi10g09910
Vradi10g10260 Vradi10g11010 Vradi10g11390 Vradi10g11930 Vradi1159s00010 Vradi11g00450 Vradi11g00790 Vradi11g01570 Vradi11g02280 Vradi11g02520 Vradi11g03780 Vradi11g03800 Vradi11g03930 Vradi11g04180 Vradi11g04230 Vradi11g04400 Vradi11g04570 Vradi11g04740 Vradi11g05730 Vradi11g07440 Vradi11g07460 Vradi11g07740 Vradi11g07830 Vradi11g07840 Vradi11g08050
Vradi11g08120 Vradi11g08440 Vradi11g08560 Vradi11g08660 Vradi11g08700 Vradi11g08710 Vradi11g08770 Vradi11g09350 Vradi11g09730 Vradi11g10140 Vradi11g10380 Vradi11g10530 Vradi11g11520 Vradi11g12130 Vradi11g12310 Vradi11g12350 Vradi11g12560 Vradi11g12760 Vradi11g13030
